# Bacterial secretion system - Spiribacter salinus
KEGG pathway ssal03070
Organism: Spiribacter salinus (Prokaryotes > Bacteria > other Gammaproteobacteria > Spiribacter)
Projected from a reference pathway through KEGG orthologs, so not all of it need apply to this organism.
Class: Environmental Information Processing > Membrane transport

Genes
SPISAL_00700: TolC family type I secretion outer membrane protein [K12340]
SPISAL_07640: Type I secretion outer membrane protein, TolC [K12340]
secD (SPISAL_02935): preprotein translocase subunit SecD [K03072]
SPISAL_02940: protein-export membrane protein SecF [K03074]
SPISAL_07540: preprotein translocase subunit SecE [K03073]
secG (SPISAL_03090): preprotein translocase subunit SecG [K03075]
secY (SPISAL_07375): preprotein translocase subunit SecY [K03076]
SPISAL_02930: protein translocase subunit yajC [K03210]
SPISAL_08440: protein translocase subunit yidC [K03217]
SPISAL_06785: protein translocase subunit secA [K03070; EC 7.4.2.8]
SPISAL_01085: signal recognition particle-docking protein FtsY [K03110]
SPISAL_00070: preprotein translocase subunit SecB [K03071]
SPISAL_06365: signal recognition particle protein [K03106; EC 3.6.5.4]
SPISAL_00360: twin arginine-targeting protein translocase [K03116]
SPISAL_00365: twin arginine-targeting protein translocase TatB [K03117]
SPISAL_00370: Sec-independent protein translocase TatC [K03118]
